LPS lipid A biosynthesis in Enterococcus cecorum DSM 20682 = ATCC 43198

Class: Bacterial outer membrane biogenesis. Proteins placed by automatic annotation (unreviewed entries).

Member: UDP-N-acetylglucosamine diphosphorylase (EC 2.7.7.23); glucosamine-1-phosphate N-acetyltransferase (EC 2.3.1.157). Genes: glmU (OMO_01574, S1RLB3)
  N-acetyl-alpha-D-glucosamine 1-phosphate + UTP + H(+) = UDP-N-acetyl-alpha-D-glucosamine + diphosphate [RHEA:13509]
  alpha-D-glucosamine 1-phosphate + acetyl-CoA = N-acetyl-alpha-D-glucosamine 1-phosphate + CoA + H(+) [RHEA:13725]
